Pyruvate fermentation to lactate in Pogonomyrmex barbatus

Class: Fermentation. Proteins placed by automatic annotation (unreviewed entries).

Sub-pathway: (S)-lactate from pyruvate
Step 1 of 1: L-lactate dehydrogenase (EC 1.1.1.27). Genes: LOC105422259 (A0A6I9VTA1)
  (S)-lactate + NAD(+) = pyruvate + NADH + H(+) [RHEA:23444]
